RNA processing > pre-RNA splicing > spliceosome-associated non-snRNP factor activities > splicing factor (PTB)
Physcomitrium patens, MapMan bin assignment (MapMan store resource 542)

Identifier: 16.1.4.8
Parent bin: RNA processing > pre-RNA splicing > spliceosome-associated non-snRNP factor activities

Genes assigned to this bin (2):
- pp3c16_18970v3.1
- pp3c25_3500v3.1
